3-deoxy-D-manno-octulosonate biosynthesis in Candidatus Nitrospira nitrificans

Class: Carbohydrate biosynthesis. Proteins placed by automatic annotation (unreviewed entries).

Sub-pathway: 3-deoxy-D-manno-octulosonate from D-ribulose 5-phosphate
Step 2 of 3: 3-deoxy-8-phosphooctulonate synthase (EC 2.5.1.55). Genes: kdsA (COMA2_130034, A0A0S4L9S9)
  D-arabinose 5-phosphate + phosphoenolpyruvate + H2O = 3-deoxy-alpha-D-manno-2-octulosonate-8-phosphate + phosphate [RHEA:14053]
